Pathway: Ubiquinone and other terpenoid-quinone biosynthesis - Kitasatospora cathayae
KEGG pathway kch00130
Organism: Kitasatospora cathayae (Prokaryotes > Bacteria > Actinomycetota > Kitasatospora)
Projected from a reference pathway through KEGG orthologs, so not all of it need apply to this organism.
Only part of this genome's gene assignments is listed here.
Class: Metabolism > Metabolism of cofactors and vitamins

## Reactions
2-Methoxy-6-all-trans-polyprenyl-1,4-benzoquinol => 5-Methoxy-2-methyl-3-(all-trans-polyprenyl)benzene-1,4-diol. S-Adenosyl-L-methionine + 2-Methoxy-6-all-trans-polyprenyl-1,4-benzoquinol <=> S-Adenosyl-L-homocysteine + 5-Methoxy-2-methyl-3-(all-trans-polyprenyl)benzene-1,4-diol (R09737, EC 2.1.1.201). Catalysed by demethylmenaquinone methyltransferase / 2-methoxy-6-polyprenyl-1,4-benzoquinol methylase: O1G21_17165.
Demethylmenaquinol => Menaquinol. Demethylmenaquinol + S-Adenosyl-L-methionine <=> Menaquinol + S-Adenosyl-L-homocysteine (R09736, EC 2.1.1.163). Catalysed by demethylmenaquinone methyltransferase / 2-methoxy-6-polyprenyl-1,4-benzoquinol methylase: O1G21_17165.
3-[(1-Carboxyvinyl)oxy]benzoate => 6-Amino-6-deoxyfutalosine. S-Adenosyl-L-methionine + 3-[(1-Carboxyvinyl)oxy]benzoate + H2O <=> 6-Amino-6-deoxyfutalosine + L-Methionine + HCO3- (R10667, EC 2.5.1.120). Catalysed by aminodeoxyfutalosine synthase: mqnE (O1G21_22350).
Dehypoxanthine futalosine => Cyclic dehypoxanthine futalosine. Dehypoxanthine futalosine + S-Adenosyl-L-methionine <=> Cyclic dehypoxanthine futalosine + 5'-Deoxyadenosine + L-Methionine (R08588, EC 1.21.98.1). Catalysed by cyclic dehypoxanthinyl futalosine synthase: mqnC (O1G21_17180).
2-Polyprenyl-6-methoxy-1,4-benzoquinone + S-Adenosyl-L-methionine <=> 2-Polyprenyl-3-methyl-6-methoxy-1,4-benzoquinone + S-Adenosyl-L-homocysteine (R08774). Catalysed by demethylmenaquinone methyltransferase / 2-methoxy-6-polyprenyl-1,4-benzoquinol methylase: O1G21_17165.
